L-threonine biosynthesis in Carboxydothermus pertinax

Class: Amino-acid biosynthesis. Proteins placed by automatic annotation (unreviewed entries).

Sub-pathway: L-threonine from L-aspartate
Step 1 of 5: aspartate kinase (EC 2.7.2.4). Genes: cpu_07930 (A0A1L8CTP3), cpu_16120 (A0A1L8CW13)
  L-aspartate + ATP = 4-phospho-L-aspartate + ADP [RHEA:23776]
Step 2 of 5: aspartate-semialdehyde dehydrogenase (EC 1.2.1.11). Genes: asd (cpu_16110, A0A1L8CW36)
  L-aspartate 4-semialdehyde + phosphate + NADP(+) = 4-phospho-L-aspartate + NADPH + H(+) [RHEA:24284]
Step 3 of 5: homoserine dehydrogenase (EC 1.1.1.3). Genes: cpu_07960 (A0A1L8CTP0)
  L-homoserine + NADP(+) = L-aspartate 4-semialdehyde + NADPH + H(+) [RHEA:15761]
Step 4 of 5: homoserine kinase (EC 2.7.1.39). Genes: thrB (cpu_07940, A0A1L8CTV0)
  L-homoserine + ATP = O-phospho-L-homoserine + ADP + H(+) [RHEA:13985]
Step 5 of 5: threonine synthase (EC 4.2.3.1). Genes: cpu_07950 (A0A1L8CTM8)
  O-phospho-L-homoserine + H2O = L-threonine + phosphate [RHEA:10840]
